Organism: Daucus carota

Inferred computationally, by protein orthology, from the curated rice pathway; names of forms and residue numbers follow that pathway's proteins.

Steps:

Step 1: glutamate synthesis (NADH dependent) plastidic
Inputs: NADH + H+ + L-Gln + 2OG
Outputs: NAD+ + 2 L-Glu
Takes place in: plastid stroma
Catalysed by: glutamate synthase (NADH), glutamate synthase (NADH) activity (EC 1.4.1.14)
Where:
  L-Gln = L-glutamine zwitterion
  2OG = 2-oxoglutarate(2-)
  L-Glu = L-glutamate(1-)
  glutamate synthase (NADH) = any of Homologues of glutamate synthase 1 (NADH) (LOC_OS01G48960), Homologues of glutamate synthase 2 (NADH) (LOC_Os05g48200)
  Homologues of glutamate synthase 1 (NADH) (LOC_OS01G48960) = any of LOC108214500, LOC108226948
  Homologues of glutamate synthase 2 (NADH) (LOC_Os05g48200) = any of LOC108214500, LOC108226948
Follows, from another pathway: Formation of L-Gln from L-Glu in cytosol

Members (2): LOC108214500, LOC108226948

These steps make up the pathway: Glutamate biosynthesis IV
Plant Reactome R-DCA-1119535; GO: L-glutamate biosynthetic process (GO:0097054)

Part of: Amino acid biosynthesis